Pathway: DNA replication - Klebsiella aerogenes KCTC 2190
KEGG pathway eae03030
Organism: Klebsiella aerogenes KCTC 2190 (Prokaryotes > Bacteria > Enterobacteria > Klebsiella)
Projected from a reference pathway through KEGG orthologs, so not all of it need apply to this organism.
Class: Genetic Information Processing > Replication and repair

A complex network of interacting proteins and enzymes is required for DNA replication. Generally, DNA replication follows a multistep enzymatic pathway. At the DNA replication fork, a DNA helicase (DnaB or MCM complex) precedes the DNA synthetic machinery and unwinds the duplex parental DNA in cooperation with the SSB or RPA. On the leading strand, replication occurs continuously in a 5 to 3 direction, whereas on the lagging strand, DNA replication occurs discontinuously by synthesis and joining of short Okazaki fragments. In prokaryotes, the leading strand replication apparatus consists of a DNA polymerase (pol III core), a sliding clamp (beta), and a clamp loader (gamma delta complex). The DNA primase (DnaG) is needed to form RNA primers. Normally, during replication of the lagging-strand DNA template, an RNA primer is removed either by an RNase H or by the 5 to 3 exonuclease activity of DNA pol I, and the DNA ligase joins the Okazaki fragments. In eukaryotes, three DNA polymerases (alpha, delta, and epsilon) have been identified. DNA primase forms a permanent complex with DNA polymerase alpha. PCNA and RFC function as a clamp and a clamp loader. FEN 1 and RNase H1 remove the RNA from the Okazaki fragments and DNA ligase I joins the DNA.

## Genes
* EAE_22770: DNA polymerase III subunit theta [K02345; EC 2.7.7.7]
* EAE_11850: DNA polymerase III subunit epsilon [K02342; EC 2.7.7.7]
* dnaE (EAE_11715): DNA polymerase III subunit alpha [K02337; EC 2.7.7.7]
* EAE_12990: DNA polymerase III subunits gamma and tau [K02343; EC 2.7.7.7]
* EAE_16405: DNA polymerase III subunit delta' [K02341; EC 2.7.7.7]
* holA (EAE_13885): DNA polymerase III subunit delta [K02340; EC 2.7.7.7]
* EAE_10540: DNA polymerase III subunit psi [K02344; EC 2.7.7.7]
* EAE_09760: DNA polymerase III subunit chi [K02339; EC 2.7.7.7]
* EAE_07030: DNA polymerase III subunit beta [K02338; EC 2.7.7.7]
* EAE_08470: replicative DNA helicase [K02314; EC 5.6.2.3]
* dnaG (EAE_03685): DNA primase [K02316; EC 2.7.7.101]
* EAE_08515: single-stranded DNA-binding protein [K03111]
* EAE_11845: ribonuclease H [K03469; EC 3.1.26.4]
* rnhB (EAE_11710): ribonuclease HII [K03470; EC 3.1.26.4]
* EAE_07315: DNA polymerase I [K02335; EC 2.7.7.7]
* ligA (EAE_00345): NAD-dependent DNA ligase LigA [K01972; EC 6.5.1.2]
* ligB (EAE_06430): NAD-dependent DNA ligase LigB [K01972; EC 6.5.1.2]
